One subsystem of EMBL GEMs Chryseolinea serpens DSM 24574, a genome-scale metabolic model of Chryseolinea serpens DSM 24574: 4 reactions and 5 genes.
The model file names no subsystems; reactions are grouped by the subsystem or pathway that their identifiers have in BiGG, VMH, KEGG or MetaCyc, so a group may be only a fragment of its pathway.

reaction | equation | compartment | EC | gene rule | PMID
Adenylate kinase (Inorganic triphosphate) | AMP + Inorganic triphosphate ⇌ ADP + Diphosphate | cytosol | 2.7.4.3 | WP_073141506.1 | -
CMP deaminase | CMP + H+ + H2O → Ammonium + UMP | cytosol | 3.5.4.12 | WP_073131735.1 | -
CTP synthase  NH3 | ATP + Ammonium + UTP → ADP + CTP + 2 H+ + Phosphate | cytosol | 6.3.4.2 | WP_073130889.1 or WP_084138044.1 | -
5-Methylcytosine aminohydrolase | H+ + H2O + 5-Methylcytosine ⇌ Ammonium + Thymine | cytosol | 3.5.4.1 | WP_073135779.1 | -

Subsystem: Nucleotide Metabolism